Pathway: alpha-Linolenic acid metabolism - Croceicoccus naphthovorans
KEGG pathway cna00592
Organism: Croceicoccus naphthovorans (Prokaryotes > Bacteria > Alphaproteobacteria > Croceicoccus)
The steps and any description are KEGG's general ones. This genome's genes are matched to them by orthology.
Only part of this genome's gene assignments is listed here.
Class: Metabolism > Lipid metabolism

Reactions
  3-Oxo-OPC8-CoA => OPC6-CoA. OPC6-CoA + Acetyl-CoA <=> CoA + 3-Oxo-OPC8-CoA (R07891, EC 2.3.1.16). Catalysed by acetyl-CoA acyltransferase: AB433_04860.
  3-Oxo-OPC6-CoA => OPC4-CoA. OPC4-CoA + Acetyl-CoA <=> CoA + 3-Oxo-OPC6-CoA (R07895, EC 2.3.1.16). Catalysed by acetyl-CoA acyltransferase: AB433_04860.
  3-Oxo-OPC4-CoA => (+)-7-Isojasmonic acid CoA. (+)-7-Isojasmonic acid CoA + Acetyl-CoA <=> CoA + 3-Oxo-OPC4-CoA (R07899, EC 2.3.1.16). Catalysed by acetyl-CoA acyltransferase: AB433_04860.
